Pathway: Selenocompound metabolism - Hydrogenobacter thermophilus
KEGG pathway hte00450
Organism: Hydrogenobacter thermophilus (Prokaryotes > Bacteria > Aquificota > Hydrogenobacter)
Projected from a reference pathway through KEGG orthologs, so not all of it need apply to this organism.
Class: Metabolism > Metabolism of other amino acids

Reactions
  Hydrogen selenide => Selenophosphoric acid. ATP + Hydrogen selenide + H2O <=> AMP + Selenophosphoric acid + Orthophosphate (R03595, EC 2.7.9.3). Catalysed by selenide, water dikinase: Hydth_1368.
  L-Seryl-tRNA(Sec) + Selenophosphoric acid => L-Selenocysteinyl-tRNA(Sec). L-Seryl-tRNA(Sec) + Selenophosphoric acid <=> L-Selenocysteinyl-tRNA(Sec) + Orthophosphate (R08219, EC 2.9.1.1). Catalysed by L-seryl-tRNA(Ser) seleniumtransferase: Hydth_1280.
  Selenate => Adenylyl selenate. ATP + Selenate <=> Diphosphate + Adenylyl selenate (R04929, EC 2.7.7.4). Catalysed by sulfate adenylyltransferase: Hydth_0445.
  Selenohomocysteine => L-Selenomethionine. Selenohomocysteine + 5-Methyltetrahydropteroyltri-L-glutamate <=> L-Selenomethionine + Tetrahydropteroyltri-L-glutamate (R09365, EC 2.1.1.14). Catalysed by 5-methyltetrahydropteroyltriglutamate--homocysteine methyltransferase: Hydth_1074.
  L-Selenomethionine => Selenomethionyl-tRNA(Met). ATP + L-Selenomethionine + tRNA(Met) <=> AMP + Diphosphate + Selenomethionyl-tRNA(Met) (R04773, EC 6.1.1.10). Catalysed by methionyl-tRNA synthetase: Hydth_0747.
  Selenite => Hydrogen selenide. Hydrogen selenide + 3 NADP+ + 3 H2O <=> Selenite + 3 NADPH + 5 H+ (R03596, EC 1.8.1.9). Catalysed by thioredoxin reductase (NADPH): Hydth_1829, Hydth_0223.
  Methylselenic acid => Methaneselenol. 2 NADPH + 2 H+ + Methylselenic acid <=> 2 NADP+ + 2 H2O + Methaneselenol (R09372, EC 1.8.1.9). Catalysed by thioredoxin reductase (NADPH): Hydth_1829, Hydth_0223.
